Cationic antimicrobial peptide (CAMP) resistance - Malaciobacter pacificus
KEGG pathway apai01503
Organism: Malaciobacter pacificus (Prokaryotes > Bacteria > Campylobacterota > Malaciobacter)
Derived from the reference map by orthology, which does not show that the pathway is active here.
Class: Human Diseases > Drug resistance: antimicrobial

Cationic antimicrobial peptides (CAMPs) play an important role in host defense against microbial infection and are key components of the innate immune response. These are found among all classes of life ranging from prokaryotes to humans. In addition to the natural peptides, thousands of synthetic variants have been produced. CAMPs weaken the integrity of the bacterial inner and outer membranes and subsequently kill bacterial cells. On the other hand, bacteria have developed a number of mechanisms against CAMPs. These resistance mechanisms include decreased affinity to CAMPs by substitution of anionic cell surface constituents with cationic molecules; biosynthesis and crosslinking of cell envelope components; external trapping mechanisms that bind or neutralize the CAMPs by direct secretion of proteins, or the release of CAMPs binding molecules from the host cell surface; membrane efflux pumps; and production of peptidases.

[Interactions and regulation (reference wiring, genes placed by orthology)]
- APAC_0658 [acrA] binds APAC_0643 [acrB]/APAC_0659 [acrB]/APAC_1794 [acrB].
- The complex of APAC_0658 [acrA] + APAC_0643 [acrB]/APAC_0659 [acrB]/APAC_1794 [acrB] binds APAC_0660 [tolC] group (APAC_0660 [tolC], APAC_1256 [tolC], APAC_1341 [tolC], APAC_1793 [tolC], APAC_2258 [tolC]).
- lpxA activates KDO2-lipid A.

[Genes]
- APAC_0169: phosphoethanolamine transferase [K03760; EC 2.7.8.43]
- amiA (APAC_0739): N-acetylmuramoyl-L-alanine amidase [K01448; EC 3.5.1.28]
- htrA (APAC_2401): periplasmic heat shock serine protease HtrA, Do family [K04771; EC 3.4.21.107]
- APAC_0658: RND family efflux system, membrane fusion protein [K03585]
- APAC_0643: RND family efflux system, inner membrane transporter, AcrB family [K18138]
- APAC_0659: RND family efflux system, inner membrane transporter, AcrB family [K18138]
- APAC_1794: RND family efflux system, inner membrane transporter, AcrB family [K18138]
- APAC_0660: RND family efflux system, outer membrane channel protein, TolC family [K12340]
- APAC_1256: RND family efflux system, outer membrane channel protein, TolC family [K12340]
- APAC_1341: RND family efflux system, outer membrane channel protein, TolC family [K12340]
- APAC_1793: RND family efflux system, outer membrane channel protein, TolC family [K12340]
- APAC_2258: RND family efflux system, outer membrane channel protein, TolC family [K12340]
- lpxA (APAC_2493): UDP-N-acetylglucosamine acyltransferase [K00677; EC 2.3.1.129]
